Organism: Enterococcus casseliflavus EC20. Proteins placed by automatic annotation (unreviewed entries).

Sub-pathway: acetyl-CoA from acetate
Step 1 of 2: acetate kinase (EC 2.7.2.1). Genes: ackA (ECBG_02292, C9AAW4)
  acetate + ATP = acetyl phosphate + ADP [RHEA:11352]

Pathway: acetyl-CoA biosynthesis (metabolic intermediate biosynthesis) in Enterococcus casseliflavus EC20.
